Organism: Lichenicoccus roseus. Proteins placed by automatic annotation (unreviewed entries).

Member: aldose 1-epimerase (EC 5.1.3.3). Genes: FE263_14145 (A0A5R9J5W1)
  alpha-D-glucose = beta-D-glucose [RHEA:10264]

Pathway: hexose metabolism (carbohydrate metabolism) in Lichenicoccus roseus.
